Terpenoid backbone biosynthesis - Helcococcus ovis
KEGG pathway hov00900
Organism: Helcococcus ovis (Prokaryotes > Bacteria > other Bacillota > Helcococcus)
The steps and any description are KEGG's general ones. This genome's genes are matched to them by orthology.
Class: Metabolism > Metabolism of terpenoids and polyketides

C10-C20 isoprenoid biosynthesis, bacteria (module M00364, complete in this genome)
Step 1: Dimethylallyl diphosphate + Isopentenyl diphosphate => Geranyl diphosphate. Dimethylallyl diphosphate + Isopentenyl diphosphate <=> Diphosphate + Geranyl diphosphate (R01658, EC 2.5.1.1). Catalysed by geranylgeranyl diphosphate synthase, type II: EQF90_003905.
Step 2: Geranyl diphosphate + Isopentenyl diphosphate => trans,trans-Farnesyl diphosphate. Geranyl diphosphate + Isopentenyl diphosphate <=> Diphosphate + trans,trans-Farnesyl diphosphate (R02003, EC 2.5.1.10). Catalysed by geranylgeranyl diphosphate synthase, type II: EQF90_003905.
Step 3: trans,trans-Farnesyl diphosphate + Isopentenyl diphosphate => Geranylgeranyl diphosphate. trans,trans-Farnesyl diphosphate + Isopentenyl diphosphate <=> Diphosphate + Geranylgeranyl diphosphate (R02061, EC 2.5.1.29). Catalysed by geranylgeranyl diphosphate synthase, type II: EQF90_003905.

C5 isoprenoid biosynthesis, mevalonate pathway (module M00095, partly present)
Step 1: Acetyl-CoA <=> Acetoacetyl-CoA. 2 Acetyl-CoA <=> CoA + Acetoacetyl-CoA (R00238, EC 2.3.1.9). Catalysed by acetyl-CoA C-acetyltransferase: EQF90_008150.
Step 2: Acetoacetyl-CoA + Acetyl-CoA => (S)-3-Hydroxy-3-methylglutaryl-CoA. (S)-3-Hydroxy-3-methylglutaryl-CoA + CoA <=> Acetyl-CoA + H2O + Acetoacetyl-CoA (R01978, EC 2.3.3.10). Catalysed by hydroxymethylglutaryl-CoA synthase: EQF90_008140.
Step 3: (S)-3-Hydroxy-3-methylglutaryl-CoA => (R)-Mevalonate. Reaction R02082. No gene is listed for this step.
Step 4: (R)-Mevalonate => (R)-5-Phosphomevalonate. ATP + (R)-Mevalonate <=> ADP + (R)-5-Phosphomevalonate (R02245, EC 2.7.1.36). Catalysed by mevalonate kinase: mvk (EQF90_006245).
Step 5: (R)-5-Phosphomevalonate => (R)-5-Diphosphomevalonate. ATP + (R)-5-Phosphomevalonate <=> ADP + (R)-5-Diphosphomevalonate (R03245, EC 2.7.4.2). Catalysed by phosphomevalonate kinase: EQF90_006235.
Step 6: (R)-5-Diphosphomevalonate => Isopentenyl diphosphate. ATP + (R)-5-Diphosphomevalonate <=> ADP + Orthophosphate + Isopentenyl diphosphate + CO2 (R01121, EC 4.1.1.33). Catalysed by diphosphomevalonate decarboxylase: mvaD (EQF90_006240).
Step 7: Isopentenyl diphosphate <=> Dimethylallyl diphosphate (R01123, EC 5.3.3.2). Catalysed by isopentenyl-diphosphate Delta-isomerase: fni (EQF90_001490), fni (EQF90_006230).

Further reactions
  (S)-3-Hydroxy-3-methylglutaryl-CoA <=> (R)-Mevalonate. (R)-Mevalonate + CoA + 2 NAD+ <=> (S)-3-Hydroxy-3-methylglutaryl-CoA + 2 NADH + 2 H+ (R02081, EC 1.1.1.88). Catalysed by hydroxymethylglutaryl-CoA reductase: EQF90_008145.
  trans,trans-Farnesyl diphosphate => di-trans,poly-cis-Undecaprenyl diphosphate. trans,trans-Farnesyl diphosphate + 8 Isopentenyl diphosphate <=> di-trans,poly-cis-Undecaprenyl diphosphate + 8 Diphosphate (R06447, EC 2.5.1.31). Catalysed by undecaprenyl diphosphate synthase: EQF90_004135.

Modules complete in this genome
  C10-C20 isoprenoid biosynthesis, bacteria (M00364)
